N(7)-methylguanine-tRNA biosynthesis in Neoroseomonas alkaliterrae

Class: tRNA modification. Proteins placed by automatic annotation (unreviewed entries).

Member: tRNA (guanine(46)-N(7))-methyltransferase (EC 2.1.1.33). Genes: trmB (FHS88_001650, A0A840XLP7)
  guanosine(46) in tRNA + S-adenosyl-L-methionine = N(7)-methylguanosine(46) in tRNA + S-adenosyl-L-homocysteine [RHEA:42708]
